Organism: Bombilactobacillus bombi BI-2.5, genome GCF_003522965.1 (Bacilli); 8 of 10 orthologous groups of one pathway present.

- PyrB, Asparta (COG0540; Hte carbamoyltransferase, catalytic subunit): DS830_RS05535 (WP_118908560.1, 312 aa)
- AllB, Dihydroorotase (COG0044; EC 3.5.2.3): DS830_RS05530 (WP_118908559.1, 427 aa)
  (S)-dihydroorotate + H2O = N-carbamoyl-L-aspartate + H(+)
- PyrD, Dihydroorotate dehydrogenase (COG0167; EC 1.3.5.2): DS830_RS05515 (WP_118908556.1, 311 aa)
  (S)-dihydroorotate + a quinone = orotate + a quinol
- PyrE, Orotate phosphoribosyltransferase (COG0461; EC 2.4.2.10): DS830_RS07095 (WP_118908797.1, 208 aa)
  orotidine 5'-phosphate + diphosphate = orotate + 5-phospho-alpha-D-ribose 1-diphosphate
- PyrF, Orotidine-5'-phosphate decarboxylase (COG0284; EC 4.1.1.23): DS830_RS07090 (WP_118908796.1, 237 aa)
  orotidine 5'-phosphate + H(+) = UMP + CO2
- Adk, Adenylate kinase (COG0563; EC 2.7.4.3): DS830_RS00640 (WP_118899458.1, 218 aa)
  AMP + ATP = 2 ADP
- PyrH, Uridylate kinase (COG0528; EC 2.7.4.22): DS830_RS02340 (WP_118901260.1, 243 aa)
  UMP + ATP = UDP + ADP
- PyrG, CTP synthase (UTP-ammonia lyase) (COG0504; EC 6.3.4.2): DS830_RS00325 (WP_118907884.1, 537 aa)
  UTP + L-glutamine + ATP + H2O = CTP + L-glutamate + ADP + phosphate + 2 H(+)
Not found in this genome: PyrC (COG0418), Ndk (COG0105)

Pathway or system: Pyrimidine biosynthesis.
